A KEGG organism pathway
Organism: Aythya fuligula (tufted duck) (Eukaryotes > Animals > Birds > Anseriformes)
Genes are placed on KEGG's reference pathway by orthology. The organism may not use every step.

[Reaction sequence 1]
(1) 1-Phosphatidyl-D-myo-inositol => 1-Phosphatidyl-1D-myo-inositol 4-phosphate. ATP + 1-Phosphatidyl-D-myo-inositol <=> ADP + 1-Phosphatidyl-1D-myo-inositol 4-phosphate (R03361, EC 2.7.1.67). Catalysed by phosphatidylinositol 4-kinase A: PI4KA (116496359); phosphatidylinositol 4-kinase type 2: PI4K2B (116488646), PI4K2A (116491590); phosphatidylinositol 4-kinase B: PI4KB (116499776).
(2) 1-Phosphatidyl-1D-myo-inositol 4-phosphate => 1-Phosphatidyl-D-myo-inositol 4,5-bisphosphate. ATP + 1-Phosphatidyl-1D-myo-inositol 4-phosphate <=> ADP + 1-Phosphatidyl-D-myo-inositol 4,5-bisphosphate (R03469, EC 2.7.1.68). Catalysed by 1-phosphatidylinositol-4-phosphate 5-kinase: PIP5K1C (116499178), PIP5K1A (116499631), PIP5K1B (116501126); phosphatidylinositol-4-phosphate 5-kinase-like protein 1: PIP5KL1 (116497027).
(3) 1-Phosphatidyl-D-myo-inositol 4,5-bisphosphate => D-myo-Inositol 1,4,5-trisphosphate. 1-Phosphatidyl-D-myo-inositol 4,5-bisphosphate + H2O <=> D-myo-Inositol 1,4,5-trisphosphate + 1,2-Diacyl-sn-glycerol (R03435, EC 3.1.4.11). Catalysed by phosphatidylinositol phospholipase C, gamma-1: PLCG1 (116495680), 116486200; phosphatidylinositol phospholipase C, delta: PLCD3 (116498425), PLCD1 (116485501), PLCD4 (116490846); phosphatidylinositol phospholipase C, beta: PLCB4 (116487397), PLCB1 (116487565), PLCB2 (116490387); phosphatidylinositol phospholipase C, gamma-2: PLCG2 (116494152); phosphatidylinositol phospholipase C, epsilon: PLCE1 (116491545); phosphatidylinositol phospholipase C, zeta: PLCZ1 (116501903); phosphatidylinositol phospholipase C, eta: PLCH2 (116497547), PLCH1 (116492732).
(4) D-myo-Inositol 1,4,5-trisphosphate => 1D-myo-Inositol 1,3,4,5-tetrakisphosphate. ATP + D-myo-Inositol 1,4,5-trisphosphate <=> ADP + 1D-myo-Inositol 1,3,4,5-tetrakisphosphate (R03433, EC 2.7.1.127). Catalysed by 1D-myo-inositol-triphosphate 3-kinase: ITPKB (116488080), ITPKA (116489564).

[Reaction sequence 2]
(1) 1D-myo-Inositol 1,3,4,5-tetrakisphosphate => 1D-myo-Inositol 1,3,4-trisphosphate. 1D-myo-Inositol 1,3,4,5-tetrakisphosphate + H2O <=> 1D-myo-Inositol 1,3,4-trisphosphate + Orthophosphate (R03430, EC 3.1.3.56). Catalysed by inositol polyphosphate 5-phosphatase INPP5A: INPP5A (116491245); inositol polyphosphate 5-phosphatase INPP5J/K: INPP5K (116497210), INPP5J (116496074).
(2) 1D-myo-Inositol 1,3,4-trisphosphate => D-myo-Inositol 3,4-bisphosphate. 1D-myo-Inositol 1,3,4-trisphosphate + H2O <=> D-myo-Inositol 3,4-bisphosphate + Orthophosphate (R03427, EC 3.1.3.57). Catalysed by inositol polyphosphate 1-phosphatase: INPP1 (116499954).
(3) D-myo-Inositol 3,4-bisphosphate => 1D-myo-Inositol 3-phosphate. D-myo-Inositol 3,4-bisphosphate + H2O <=> 1D-myo-Inositol 3-phosphate + Orthophosphate (R04372, EC 3.1.3.66). Catalysed by inositol polyphosphate-4-phosphatase: INPP4A (116486655), INPP4B (116488729).
(4) 1D-myo-Inositol 3-phosphate => myo-Inositol. 1D-myo-Inositol 3-phosphate + H2O <=> myo-Inositol + Orthophosphate (R01187, EC 3.1.3.25). Catalysed by myo-inositol-1(or 4)-monophosphatase: IMPA2 (116485813), IMPA1 (116485953).

[Reaction sequence 3]
(1) 1D-myo-Inositol 1,3,4-trisphosphate => 1D-myo-Inositol 1,3,4,6-tetrakisphosphate. ATP + 1D-myo-Inositol 1,3,4-trisphosphate <=> ADP + 1D-myo-Inositol 1,3,4,6-tetrakisphosphate (R03429, EC 2.7.1.159). Catalysed by inositol-1,3,4-trisphosphate 5/6-kinase / inositol-tetrakisphosphate 1-kinase: ITPK1 (116489779).
(2) 1D-myo-Inositol 1,3,4,6-tetrakisphosphate => 1D-myo-Inositol 1,3,4,5,6-pentakisphosphate. ATP + 1D-myo-Inositol 1,3,4,6-tetrakisphosphate <=> ADP + 1D-myo-Inositol 1,3,4,5,6-pentakisphosphate (R03478, EC 2.7.1.140). Catalysed by inositol-polyphosphate multikinase: IPMK (116491266).
(3) 1D-myo-Inositol 1,3,4,5,6-pentakisphosphate => Phytic acid. Phytic acid + ADP <=> 1D-myo-Inositol 1,3,4,5,6-pentakisphosphate + ATP (R05202, EC 2.7.1.158). Catalysed by inositol-pentakisphosphate 2-kinase: IPPK (116492880).

[Further reactions]
- 1-Phosphatidyl-D-myo-inositol => Inositol 1-phosphate. 1-Phosphatidyl-D-myo-inositol + H2O <=> Inositol 1-phosphate + 1,2-Diacyl-sn-glycerol (R03332, EC 3.1.4.11, 4.6.1.13). Catalysed by phosphatidylinositol phospholipase C, gamma-1: PLCG1, 116486200; 1-phosphatidylinositol phosphodiesterase: 116491927; phosphatidylinositol phospholipase C, delta: PLCD3, PLCD1, PLCD4; phosphatidylinositol phospholipase C, beta: PLCB4, PLCB1, PLCB2; phosphatidylinositol phospholipase C, gamma-2: PLCG2; phosphatidylinositol phospholipase C, epsilon: PLCE1; phosphatidylinositol phospholipase C, zeta: PLCZ1; phosphatidylinositol phospholipase C, eta: PLCH2, PLCH1.
- Inositol 1-phosphate => myo-Inositol. Inositol 1-phosphate + H2O <=> myo-Inositol + Orthophosphate (R01185, EC 3.1.3.25). Catalysed by myo-inositol-1(or 4)-monophosphatase: IMPA2, IMPA1.
- 3-Oxopropanoate => Acetyl-CoA. 3-Oxopropanoate + CoA + NAD+ <=> Acetyl-CoA + CO2 + NADH + H+ (R00705, EC 1.2.1.18, 1.2.1.27). Catalysed by malonate-semialdehyde dehydrogenase (acetylating) / methylmalonate-semialdehyde dehydrogenase: ALDH6A1 (116489544).
- 3-Oxopropanoate => Acetyl-CoA. 3-Oxopropanoate + CoA + NADP+ <=> Acetyl-CoA + CO2 + NADPH + H+ (R00706, EC 1.2.1.18). Catalysed by malonate-semialdehyde dehydrogenase (acetylating) / methylmalonate-semialdehyde dehydrogenase: ALDH6A1.
- Glycerone phosphate => D-Glyceraldehyde 3-phosphate. D-Glyceraldehyde 3-phosphate <=> Glycerone phosphate (R01015, EC 5.3.1.1). Catalysed by triosephosphate isomerase (TIM): TPI1 (116501932).
- myo-Inositol => D-Glucuronate. myo-Inositol + Oxygen <=> D-Glucuronate + H2O (R01184, EC 1.13.99.1). Catalysed by inositol oxygenase: MIOX (116494785).
- 1-Phosphatidyl-D-myo-inositol => 1-Phosphatidyl-1D-myo-inositol 3-phosphate. ATP + 1-Phosphatidyl-D-myo-inositol <=> ADP + 1-Phosphatidyl-1D-myo-inositol 3-phosphate (R03362, EC 2.7.1.137, 2.7.1.154). Catalysed by phosphatidylinositol 3-kinase: PIK3C3 (116500639); phosphatidylinositol-4-phosphate 3-kinase: PIK3C2G (116502339), PIK3C2B (116498702), PIK3C2A (116489576).
- 1-Phosphatidyl-1D-myo-inositol 3-phosphate => 1-Phosphatidyl-D-myo-inositol. 1-Phosphatidyl-1D-myo-inositol 3-phosphate + H2O <=> 1-Phosphatidyl-D-myo-inositol + Orthophosphate (R03363, EC 3.1.3.64, 3.1.3.67). Catalysed by myotubularin: MTM1 (116494327); phosphatidylinositol-3,4,5-trisphosphate 3-phosphatase and dual-specificity protein phosphatase PTEN: PTEN (116491269).
- Phosphatidylinositol-3,4,5-trisphosphate => 1-Phosphatidyl-D-myo-inositol 4,5-bisphosphate. Phosphatidylinositol-3,4,5-trisphosphate + H2O <=> 1-Phosphatidyl-D-myo-inositol 4,5-bisphosphate + Orthophosphate (R04513, EC 3.1.3.67). Catalysed by phosphatidylinositol-3,4,5-trisphosphate 3-phosphatase and dual-specificity protein phosphatase PTEN: PTEN.
- 1-Phosphatidyl-D-myo-inositol 4,5-bisphosphate => 1-Phosphatidyl-1D-myo-inositol 4-phosphate. 1-Phosphatidyl-D-myo-inositol 4,5-bisphosphate + H2O <=> 1-Phosphatidyl-1D-myo-inositol 4-phosphate + Orthophosphate (R04404, EC 3.1.3.36). Catalysed by inositol polyphosphate 5-phosphatase INPP5B/F: INPP5B (116498155), OCRL (116494537); inositol polyphosphate 5-phosphatase INPP5E: INPP5E (116496836); synaptojanin: SYNJ1 (116502116), SYNJ2 (116487237).
- 1-Phosphatidyl-1D-myo-inositol 4-phosphate => 1-Phosphatidyl-1D-myo-inositol 3,4-bisphosphate. ATP + 1-Phosphatidyl-1D-myo-inositol 4-phosphate <=> ADP + 1-Phosphatidyl-1D-myo-inositol 3,4-bisphosphate (R05795, EC 2.7.1.154). Catalysed by phosphatidylinositol-4-phosphate 3-kinase: PIK3C2G, PIK3C2B, PIK3C2A.
- 1-Phosphatidyl-1D-myo-inositol 3,4-bisphosphate => 1-Phosphatidyl-1D-myo-inositol 3-phosphate. 1-Phosphatidyl-1D-myo-inositol 3,4-bisphosphate + H2O <=> 1-Phosphatidyl-1D-myo-inositol 3-phosphate + Orthophosphate (R07299, EC 3.1.3.66). Catalysed by inositol polyphosphate-4-phosphatase: INPP4A, INPP4B.
- 1-Phosphatidyl-1D-myo-inositol 3-phosphate => 1-Phosphatidyl-1D-myo-inositol 3,5-bisphosphate. ATP + 1-Phosphatidyl-1D-myo-inositol 3-phosphate <=> ADP + 1-Phosphatidyl-1D-myo-inositol 3,5-bisphosphate (R05802, EC 2.7.1.150). Catalysed by 1-phosphatidylinositol-3-phosphate 5-kinase: PIKFYVE (116490543).
- 1-Phosphatidyl-1D-myo-inositol 3,5-bisphosphate => 1-Phosphatidyl-1D-myo-inositol 5-phosphate. 1-Phosphatidyl-1D-myo-inositol 3,5-bisphosphate + H2O <=> 1-Phosphatidyl-1D-myo-inositol 5-phosphate + Orthophosphate (R10928, EC 3.1.3.95). Catalysed by myotubularin: MTM1; myotubularin-related protein 1/2: MTMR2 (116501844), MTMR1 (116494337); myotubularin-related protein 3/4: MTMR3 (116496001), MTMR4 (116497119); myotubularin-related protein 6/7/8: MTMR6 (116502005), MTMR7 (116488518), MTMR8 (116494307); myotubularin-related protein 14: MTMR14 (116493219).
- 1-Phosphatidyl-1D-myo-inositol 5-phosphate => 1-Phosphatidyl-D-myo-inositol 4,5-bisphosphate. ATP + 1-Phosphatidyl-1D-myo-inositol 5-phosphate <=> ADP + 1-Phosphatidyl-D-myo-inositol 4,5-bisphosphate (R05803, EC 2.7.1.149). Catalysed by 1-phosphatidylinositol-5-phosphate 4-kinase: PIP4K2B (116498394), PIP4K2A (116485820).
- 1-Phosphatidyl-D-myo-inositol 4,5-bisphosphate => Phosphatidylinositol-3,4,5-trisphosphate. ATP + 1-Phosphatidyl-D-myo-inositol 4,5-bisphosphate <=> ADP + Phosphatidylinositol-3,4,5-trisphosphate (R04545, EC 2.7.1.153). Catalysed by phosphatidylinositol-4,5-bisphosphate 3-kinase catalytic subunit alpha/beta/delta: PIK3CA (116492299), PIK3CB (116492415), PIK3CD (116497623); phosphatidylinositol-4,5-bisphosphate 3-kinase catalytic subunit gamma: PIK3CG (116497309).
- Phosphatidylinositol-3,4,5-trisphosphate => 1-Phosphatidyl-1D-myo-inositol 3,4-bisphosphate. Phosphatidylinositol-3,4,5-trisphosphate + H2O <=> 1-Phosphatidyl-1D-myo-inositol 3,4-bisphosphate + Orthophosphate (R09827, EC 3.1.3.36, 3.1.3.86). Catalysed by inositol polyphosphate 5-phosphatase INPP5B/F: INPP5B, OCRL; phosphatidylinositol-3,4,5-trisphosphate 5-phosphatase 1: INPP5D (116492739); phosphatidylinositol-3,4,5-trisphosphate 5-phosphatase 2: INPPL1 (116502078), 116494418; inositol polyphosphate 5-phosphatase INPP5E: INPP5E; synaptojanin: SYNJ1, SYNJ2.
- 1-Phosphatidyl-1D-myo-inositol 3,5-bisphosphate => 1-Phosphatidyl-1D-myo-inositol 3-phosphate. 1-Phosphatidyl-1D-myo-inositol 3,5-bisphosphate + H2O <=> 1-Phosphatidyl-1D-myo-inositol 3-phosphate + Orthophosphate (R12124, EC 3.1.3.-). Catalysed by phosphatidylinositol 3,5-bisphosphate 5-phosphatase: FIG4 (116487089).
- 1-Phosphatidyl-1D-myo-inositol 4-phosphate => 1-Phosphatidyl-D-myo-inositol. 1-Phosphatidyl-1D-myo-inositol 4-phosphate + H2O <=> 1-Phosphatidyl-D-myo-inositol + Orthophosphate (R11680, EC 3.1.3.-). Catalysed by phosphatidylinositol 4-phosphatase: SACM1L (116485797); phosphatidylinositol 4-phosphatase: INPP5F (116491206).
- D-myo-Inositol 1,4,5-trisphosphate => 1D-myo-Inositol 1,4-bisphosphate. D-myo-Inositol 1,4,5-trisphosphate + H2O <=> 1D-myo-Inositol 1,4-bisphosphate + Orthophosphate (R03394, EC 3.1.3.56). Catalysed by inositol polyphosphate 5-phosphatase INPP5A: INPP5A; inositol polyphosphate 5-phosphatase INPP5J/K: INPP5K, INPP5J.
- 1D-myo-Inositol 1,4-bisphosphate => myo-Inositol 4-phosphate. 1D-myo-Inositol 1,4-bisphosphate + H2O <=> myo-Inositol 4-phosphate + Orthophosphate (R03393, EC 3.1.3.57). Catalysed by inositol polyphosphate 1-phosphatase: INPP1.
- myo-Inositol 4-phosphate => myo-Inositol. myo-Inositol 4-phosphate + H2O <=> myo-Inositol + Orthophosphate (R01186, EC 3.1.3.25). Catalysed by myo-inositol-1(or 4)-monophosphatase: IMPA2, IMPA1.
- D-myo-Inositol 1,4,5-trisphosphate => 1D-myo-Inositol 1,4,5,6-tetrakisphosphate. ATP + D-myo-Inositol 1,4,5-trisphosphate <=> ADP + 1D-myo-Inositol 1,4,5,6-tetrakisphosphate (R05800, EC 2.7.1.151). Catalysed by inositol-polyphosphate multikinase: IPMK.
- 1D-myo-Inositol 1,4,5,6-tetrakisphosphate => 1D-myo-Inositol 1,3,4,5,6-pentakisphosphate. ATP + 1D-myo-Inositol 1,4,5,6-tetrakisphosphate <=> ADP + 1D-myo-Inositol 1,3,4,5,6-pentakisphosphate (R05801, EC 2.7.1.151). Catalysed by inositol-polyphosphate multikinase: IPMK.
- 1D-myo-Inositol 1,3,4,5-tetrakisphosphate => D-myo-Inositol 1,4,5-trisphosphate. 1D-myo-Inositol 1,3,4,5-tetrakisphosphate + H2O <=> D-myo-Inositol 1,4,5-trisphosphate + Orthophosphate (R03434, EC 3.1.3.62). Catalysed by multiple inositol-polyphosphate phosphatase / 2,3-bisphosphoglycerate 3-phosphatase: MINPP1 (116491268).
- 1D-myo-Inositol 1,3,4-trisphosphate => 1D-myo-Inositol 1,3,4,5-tetrakisphosphate. ATP + 1D-myo-Inositol 1,3,4-trisphosphate <=> ADP + 1D-myo-Inositol 1,3,4,5-tetrakisphosphate (R03428, EC 2.7.1.159). Catalysed by inositol-1,3,4-trisphosphate 5/6-kinase / inositol-tetrakisphosphate 1-kinase: ITPK1.
- D-myo-Inositol 1,3-bisphosphate => Inositol 1-phosphate. D-myo-Inositol 1,3-bisphosphate + H2O <=> Inositol 1-phosphate + Orthophosphate (R03330, EC 3.1.3.64). Catalysed by myotubularin: MTM1.
- 1D-myo-Inositol 3,4,5,6-tetrakisphosphate <=> 1D-myo-Inositol 1,3,4,5,6-pentakisphosphate. ATP + 1D-myo-Inositol 3,4,5,6-tetrakisphosphate <=> ADP + 1D-myo-Inositol 1,3,4,5,6-pentakisphosphate (R03479, EC 2.7.1.134). Catalysed by inositol-1,3,4-trisphosphate 5/6-kinase / inositol-tetrakisphosphate 1-kinase: ITPK1.
- D-Glucose 6-phosphate <=> 1D-myo-Inositol 3-phosphate (R07324, EC 5.5.1.4). Catalysed by myo-inositol-1-phosphate synthase: ISYNA1 (116499176).

The pathway described above: Inositol phosphate metabolism - Aythya fuligula (tufted duck)
KEGG pathway aful00562
Class: Metabolism > Carbohydrate metabolism

[Modules complete in this genome]
- Inositol phosphate metabolism, PI=> PIP2 => Ins(1,4,5)P3 => Ins(1,3,4,5)P4 (M00130)
- Inositol phosphate metabolism, Ins(1,3,4,5)P4 => Ins(1,3,4)P3 => myo-inositol (M00131)
- Inositol phosphate metabolism, Ins(1,3,4)P3 => phytate (M00132)
